AGORA2 Veillonella dispar ATCC 17748: Lipopolysaccharide biosynthesis
Organism: Veillonella dispar ATCC 17748
30 reactions and 16 genes.

reaction | equation | compartment | EC | gene rule | PMID
3-deoxy-D-manno-octulosonic-acid 8-phosphate synthease, reversible | D-Arabinose 5-phosphate + Water + Phosphoenolpyruvate <-> 3-Deoxy-D-manno-octulosonate 8-phosphate + hydrogenphosphate | cytosol | 2.5.1.55 | g.2193.peg.544 | -
3-deoxy-manno-octulosonate-8-phosphatase | Water + 3-Deoxy-D-manno-octulosonate 8-phosphate -> 3-Deoxy-D-manno-2-octulosonate + hydrogenphosphate | cytosol | 3.1.3.45 | g.2193.peg.993 | -
3-deoxy-manno-octulosonate cytidylyltransferase | CTP + 3-Deoxy-D-manno-2-octulosonate -> CMP-3-deoxy-D-manno-octulosonate + Diphosphate | cytosol | 2.7.7.38 | g.2193.peg.640 or g.2193.peg.1010 | -
3-deoxy-D-manno-octulosonic acid transferase | CMP-3-deoxy-D-manno-octulosonate + KDO-lipid IV(A) <-> CMP + proton + KDO(2)-lipid IV(A) | cytosol | 2.4.99.13 | g.2193.peg.21 | -
Endotoxin Synthesis (lauroyl transferase) | Dodecanoyl-ACP (n-C12:0ACP) + KDO(2)-lipid IV(A) -> acyl carrier protein + KDO(2)-lipid IV(A) with laurate | cytosol | 2.3.1.- | g.2193.peg.777 or g.2193.peg.408 | -
Endotoxin Synthesis (myristoyl transferase) | KDO(2)-lipid IV(A) with laurate + Myristoyl-ACP (n-C14:0ACP) -> acyl carrier protein + KDO(2)-lipid (A) | cytosol | 2.3.1.- | - | -
heptosyltransferase I (LPS core synthesis) | ADP-L-glycero-D-manno-heptose + KDO(2)-lipid (A) -> ADP + proton + heptosyl-kdo2-lipidA | cytosol | 2.4.1.- | g.2193.peg.1456 | -
heptosyltransferase II (LPS core synthesis) | ADP-L-glycero-D-manno-heptose + heptosyl-kdo2-lipidA -> ADP + proton + heptosyl-heptosyl-kdo2-lipidA | cytosol | 2.4.1.- | g.2193.peg.293 or g.2193.peg.1413 | -
LPS heptose kinase I (LPS core synthesis) | ATP + heptosyl-heptosyl-kdo2-lipidA -> ADP + proton + phospho-heptosyl-heptosyl-kdo2-lipidA | cytosol | 2.7.1.166 | - | -
heptosyltransferase III (LPS core synthesis) | ADP-L-glycero-D-manno-heptose + phospho-heptosyl-heptosyl-kdo2-lipidA -> ADP + proton + heptosyl-phospho-heptosyl-heptosyl-kdo2-lipidA | cytosol | 2.4.1.- | - | -
LPS heptose kinase II (LPS core synthesis) | ATP + heptosyl-phospho-heptosyl-heptosyl-kdo2-lipidA -> ADP + proton + phospho-heptosyl-phospho-heptosyl-heptosyl-kdo2-lipidA | cytosol | 2.7.1.167 | - | -
3-deoxy-D-manno-octulosonic acid transferase III (LPS core biosynthesis) | CMP-3-deoxy-D-manno-octulosonate + phospho-heptosyl-phospho-heptosyl-heptosyl-kdo2-lipidA -> CMP + proton + kdo-phospho-heptosyl-phospho-heptosyl-heptosyl-kdo2-lipidA | cytosol | 2.4.99.12 | - | -
rhamnosyltransferase I (LPS core biosynthesis) | dTDP-L-rhamnose + kdo-phospho-heptosyl-phospho-heptosyl-heptosyl-kdo2-lipidA -> dTDP + proton + inner core oligosaccharide lipid A (E coli) | cytosol | 2.4.1.- | - | -
glucosyltransferase I (LPS core synthesis) | inner core oligosaccharide lipid A (E coli) + UDPglucose -> glucosyl-inner core oligosaccharide lipid A + proton + UDP | cytosol | 2.4.1.- | - | -
galactosyltransferase I (LPS core synthesis) | glucosyl-inner core oligosaccharide lipid A + UDPglucose -> galactosyl-glucosyl-inner core oligosaccharide lipid A + proton + UDP | cytosol | 2.4.1.- | - | -
glucosyltransferase II (LPS core synthesis) | galactosyl-glucosyl-inner core oligosaccharide lipid A + UDPglucose -> glucosyl-galactosyl-glucosyl-inner core oligosaccharide lipid A + proton + UDP | cytosol | 2.4.1.- | - | -
glucosyltransferase III (LPS core synthesis) | glucosyl-galactosyl-glucosyl-inner core oligosaccharide lipid A + UDPglucose -> glucosyl-glucosyl-galactosyl-glucosyl-inner core oligosaccharide lipid A + proton + UDP | cytosol | 2.4.1.- | - | -
heptosyltransferase IV (LPS core synthesis) | ADP-L-glycero-D-manno-heptose + glucosyl-glucosyl-galactosyl-glucosyl-inner core oligosaccharide lipid A -> ADP + core oligosaccharide lipid A + proton | cytosol | 2.4.1.56 | - | -
3-deoxy-D-manno-octulosonic acid transferase | CMP-3-deoxy-D-manno-octulosonate + 2,3,23-Tetrakis(beta-hydroxymyristoyl)-D-glucosaminyl-1,6-beta-D-glucosamine 1,4-bisphosphate -> CMP + proton + KDO-lipid IV(A) | cytosol | 2.4.99.12 | g.2193.peg.21 | -
sedoheptulose 7-phosphate isomerase (reversible) | Sedoheptulose 7-phosphate <-> D-Glycero-D-manno-heptose 7-phosphate | cytosol | 5.3.1.- | - | -
D-glycero-D-manno-heptose 7-phosphate kinase | ATP + D-Glycero-D-manno-heptose 7-phosphate -> ADP + D-Glycero-D-manno-heptose 1,7-bisphosphate + proton | cytosol | 2.7.1.167, 2.7.7.70 | - | -
D-glycero-D-manno-heptose 1,7-bisphosphate phosphatase | D-Glycero-D-manno-heptose 1,7-bisphosphate + Water -> D-Glycero-D-manno-heptose 1-phosphate + hydrogenphosphate | cytosol | 3.1.3.82, 3.1.3.83 | g.2193.peg.1314 | -
D-glycero-D-manno-hepose 1-phosphate adenyltransferase | ATP + D-Glycero-D-manno-heptose 1-phosphate + proton -> ADP-D-glycero-D-manno-heptose + Diphosphate | cytosol | 2.7.1.167, 2.7.7.70 | - | -
ADP-D-glycero-D-manno-heptose epimerase | ADP-D-glycero-D-manno-heptose -> ADP-L-glycero-D-manno-heptose | cytosol | 5.1.3.20 | g.2193.peg.1630 | -
dTDP-4-dehydrorhamnose reductase, reversible | dTDP-4-dehydro-6-deoxy-L-mannose(2-) + proton + Nicotinamide adenine dinucleotide phosphate - reduced <-> dTDP-L-rhamnose + Nicotinamide adenine dinucleotide phosphate | cytosol | 1.1.1.133 | - | -
UDP-3-O-acetylglucosamine deacetylase | Water + UDP-3-O-(3-hydroxytetradecanoyl)-N-acetylglucosamine -> Acetate + UDP-3-O-(3-hydroxytetradecanoyl)-D-glucosamine | cytosol | 3.5.1.108 | g.2193.peg.628 | -
UDP-3-O-(3-hydroxymyristoyl)glucosamine acyltransferase | (R)-3-Hydroxytetradecanoyl-[acyl-carrier protein] + UDP-3-O-(3-hydroxytetradecanoyl)-D-glucosamine -> acyl carrier protein + proton + UDP-2,3-bis(3-hydroxytetradecanoyl)glucosamine | cytosol | 2.3.1.191 | g.2193.peg.885 | -
Lipid A disaccaride synthase | 2,3-Bis(3-hydroxytetradecanoyl)-beta-D-glucosaminyl 1-phosphate + UDP-2,3-bis(3-hydroxytetradecanoyl)glucosamine -> proton + Lipid A Disaccharide + UDP | cytosol | 2.4.1.182 | g.2193.peg.384 | -
Tetraacyldisaccharide 4kinase | ATP + Lipid A Disaccharide -> ADP + proton + 2,3,23-Tetrakis(beta-hydroxymyristoyl)-D-glucosaminyl-1,6-beta-D-glucosamine 1,4-bisphosphate | cytosol | 2.7.1.130 | g.2193.peg.831 | -
UDP-sugar hydrolase | Water + UDP-2,3-bis(3-hydroxytetradecanoyl)glucosamine -> 2 proton + 2,3-Bis(3-hydroxytetradecanoyl)-beta-D-glucosaminyl 1-phosphate + UMP | cytosol | 3.6.1.45 | - | -

Genes: g.2193.peg.1630, g.2193.peg.21, g.2193.peg.777, g.2193.peg.408, g.2193.peg.1314, g.2193.peg.1456, g.2193.peg.293, g.2193.peg.1413, g.2193.peg.640, g.2193.peg.1010, g.2193.peg.993, g.2193.peg.544, g.2193.peg.384, g.2193.peg.831, g.2193.peg.885, g.2193.peg.628